DTDP-L-rhamnose biosynthesis in Pseudomonas eucalypticola

Class: Carbohydrate biosynthesis. Proteins placed by automatic annotation (unreviewed entries).

Member: dTDP-4-dehydrorhamnose 3,5-epimerase (EC 5.1.3.13). Genes: rfbC (HWQ56_01720, A0A7D5D4G5)
  dTDP-4-dehydro-6-deoxy-alpha-D-glucose = dTDP-4-dehydro-beta-L-rhamnose [RHEA:16969]
Member: dTDP-4-dehydrorhamnose reductase (EC 1.1.1.133). Genes: rfbD (HWQ56_01715, A0A7D5D479), HWQ56_25730 (A0A7D5I0F6)
  dTDP-beta-L-rhamnose + NADP(+) = dTDP-4-dehydro-beta-L-rhamnose + NADPH + H(+) [RHEA:21796]
